Gut microbiome atlas model msp_0576: Reactions with no subsystem (part 2 of 2)
Organism: unclassified Roseburia (metagenomic species pangenome msp_0576)
444 reactions.

220. 2-Acetolactate methylmutase, EC 5.4.99.3, 1.1.1.86
   2-Oxo-3-hydroxyisovalerate -> ALCTT  (cytosol)

221. 3'-Ribonucleotide phosphohydrolase, EC 3.1.3.6
   H2O + 3'-Ribonucleotide -> Phosphate + H+ + Ribonucleoside  (cytosol)

222. (2R,3S)-2,3-dimethylmalate hydro-lyase (dimethylmaleate-forming), EC 4.2.1.85
   (2R,3S)-2,3-Dimethylmalate <-> H2O + Dimethylmaleic acid  (cytosol)

223. Nucleoside-2',3'-cyclic-phosphate 3'-nucleotidohydrolase, EC 3.1.4.16
   H2O + 2',3'-Cyclic nucleotide -> Nucleoside 3'-phosphate  (cytosol)

224. Galactosylglycerol galactohydrolase, EC 3.2.1.23
   H2O + Galactosylglycerol -> Glycerol + Galactose  (cytosol)

225. (S,S)-Butane-2,3-diol:NAD+ oxidoreductase, EC 1.1.1.76
   NAD + (S,S)-2,3-Butanediol <-> NADH + H+ + (S)-Acetoin  (cytosol)

226. Digalactosylceramide galactohydrolase, EC 3.2.1.22
   H2O + Digalactosylceramide -> Galactose + Cerebroside  (cytosol)

227. N-Acetylmuramoyl-Ala amidohydrolase, EC 3.5.1.28
   H2O + N-Acetylmuramoyl-Ala <-> L-Alanine + N-Acetyl-D-muramoate  (cytosol)

228. N-Acetylmuramoyl-Ala amidohydrolase, EC 3.5.1.28
   H2O + N-Acetylmuramoyl-Ala <-> L-Alanine + N-Acetylmuramate  (cytosol)

229. Trihexosylceramide N-acetylhexosaminohydrolase, EC 3.2.1.52
   H2O + Globoside -> N-Acetyl-D-chondrosamine + Trihexosylceramide  (cytosol)

230. 3-Phospho-D-erythronate hydro-lyase, EC 4.2.1.11
   3-Phospho-D-erythronate <-> H2O + Phosphoenol-4-deoxy-3-tetrulosonate  (cytosol)

231. (S)-4-Amino-5-oxopentanoate:NADP+ 5-oxidoreductase, EC 1.2.1.41
   NADP + Phosphate + L-Glutamate1-semialdehyde <-> NADPH + L-Glutamyl 1-phosphate  (cytosol)

232. 3beta-hydroxy-4beta-methyl-5alpha-cholest-7-ene-4alpha-, EC 1.1.1.170
   NAD + 3beta-Hydroxy-4beta-methyl-5alpha-cholest-7-ene-4alpha-carboxylate <-> NADH + CO2 + 4alpha-Methyl-5alpha-cholest-7-en-3-one  (cytosol)

233. 3beta-hydroxy-4beta-methyl-5alpha-cholest-7-ene-4alpha-, EC 1.1.1.170
   NADP + 3beta-Hydroxy-4beta-methyl-5alpha-cholest-7-ene-4alpha-carboxylate <-> NADPH + CO2 + 4alpha-Methyl-5alpha-cholest-7-en-3-one  (cytosol)

234. Glycodeoxycholate amidohydrolase, EC 3.5.1.24
   H2O + Glycodeoxycholate <-> Glycine + Deoxycholate  (cytosol)

235. Taurodeoxycholate amidohydrolase, EC 3.5.1.24
   H2O + Taurodeoxycholate <-> Taurine + Deoxycholate  (cytosol)

236. 1-(1-Alkenyl)-sn-glycero-3-phosphocholine acylhydrolase, EC 3.1.1.5
   H2O + 1-Alkenylglycerophosphocholine -> H+ + Glycerophosphocholine + Alkenate  (cytosol)

237. ATP:L-methione S-adenosyltransferase, EC 2.5.1.6
   H2O + ATP + Selenomethionine <-> Phosphate + PPi + Se-Adenosylselenomethionine  (cytosol)

238. dTDP-6-deoxy-L-mannose:NADP+ 4-oxidoreductase, EC 1.1.1.133
   NADPH + H+ + GDP-4-oxo-L-rhamnose -> NADP + GDP-L-rhamnose  (cytosol)

239. rxn03282, EC 1.1.1.1
   NAD + 5beta-Cholestane-3alpha,7alpha,26-triol <-> NADH + H+ + 3alpha,7alpha-Dihydroxy-5beta-cholestan-26-al  (cytosol)

240. Bilirubin beta-diglucuronide glucuronosohydrolase, EC 3.2.1.31
   2 H2O + 4 H+ + Bilirubin-bisglucuronoside -> 2 Glucuronate + D-Urobilinogen  (cytosol)

241. Bilirubin beta-diglucuronide glucuronosohydrolase, EC 1.-.-.-, 3.2.1.31
   2 H2O + 6 H+ + Bilirubin-bisglucuronoside + Donor <-> 2 Glucuronate + D-Urobilinogen + Oxidized donor  (cytosol)

242. Undecaprenyl-diphospho-N-acetylmuramoyl-(N-acetylglucosamine)-, EC 6.3.1.2
   ATP + NH3 + Undecaprenyl-diphospho-N-acetylmuramoyl--N-acetylglucosamine-L-ala-D-glu-meso-2-6-diaminopimeloyl-D-ala-D-ala -> ADP + Phosphate + H+ + Undecaprenyl-diphospho-N-acetylmuramoyl-(N-acetylglucosamine)-L-alanyl-D-glutaminyl-meso-2,6-diaminopimeloyl-D-alanyl-D-alanine  (cytosol)

243. Gal-beta1->3GalNAc-beta1->4Gal-beta1->4Glc-beta1->1'Cer, EC 3.2.1.23
   H2O + GA1 -> Galactose + GA2  (cytosol)

244. beta-D-Galactosyl-1,4-beta-D-glucosylceramide, EC 3.2.1.52
   H2O + GA2 -> N-Acetyl-D-chondrosamine + LacCer  (cytosol)

245. rxn03548, EC 1.1.1.1
   trans-3-Chloro-2-propene-1-ol -> 2 H+ + 3-Chloroallyl aldehyde  (cytosol)

246. rxn03549, EC 1.1.1.1
   cis-3-Chloro-2-propene-1-ol -> 2 H+ + 3-Chloroallyl aldehyde  (cytosol)

247. 2-Hydroxy-5-methyl-cis,cis-muconic semialdehyde formylhydrolase, EC 3.7.1.9
   H2O + 2-Hydroxy-5-methyl-cis,cis-muconic semialdehyde -> Formate + H+ + 2-Oxohex-trans-4-enoate  (cytosol)

248. Formyl-L-methionyl peptide amidohydrolase, EC 3.5.1.88
   H2O + Formyl-L-methionyl peptide <-> Formate + H+ + Methionyl peptide  (cytosol)

249. trans-hexaprenyltranstransferase, EC 2.5.1.30
   Isopentenyldiphosphate + all-trans-Hexaprenyl diphosphate -> PPi + all-trans-Heptaprenyl diphosphate  (cytosol)

250. (R)-2-Hydroxyacid:NADP+ oxidoreductase, EC 1.1.1.272
   NADP + (S)-3-Sulfolactate <-> NADPH + H+ + 3-Sulfopyruvate  (cytosol)

251. di-trans,poly-cis-decaprenyl-diphosphate:isopentenyl-diphosphate, EC 2.5.1.31
   Isopentenyldiphosphate + all trans Decaprenyl diphosphate -> PPi + Bactoprenyl diphosphate  (cytosol)

252. murein polymerizing transglycosylase 2 (three linked units)
   Undecaprenyl-diphospho-N-acetylmuramoyl--N-acetylglucosamine-L-ala-D-glu-meso-2-6-diaminopimeloyl-D-ala-D-ala + two linked disacharide pentapeptide murein units (uncrosslinked, middle of chain) <-> Bactoprenyl diphosphate + three linked disacharide pentapeptide murein units (uncrosslinked, middle of chain)  (cytosol)

253. murein crosslinking transpeptidase 1A:(A2pm->D-ala) (periplasm)
   three linked disacharide pentapeptide murein units (uncrosslinked, middle of chain) <-> 2 D-Alanine + three disacharide linked murein units (pentapeptide crosslinked tetrapeptide (A2pm->D-ala) tetrapeptide corsslinked tetrapeptide (A2pm->D-ala)) (middle of chain)  (cytosol)

254. murein D,D-carboxypeptidase (murein5px4p) (periplasm), EC 3.4.16.4
   H2O + two disacharide linked murein units, pentapeptide crosslinked tetrapeptide (A2pm->D-ala) (middle of chain) <-> D-Alanine + two disacharide linked murein units, tetrapeptide corsslinked tetrapeptide (A2pm->D-ala) (middle of chain)  (cytosol)

255. murein D,D-carboxypeptidase (murein5px4px4p) (periplasm), EC 3.4.16.4
   H2O + three disacharide linked murein units (pentapeptide crosslinked tetrapeptide (A2pm->D-ala) tetrapeptide corsslinked tetrapeptide (A2pm->D-ala)) (middle of chain) <-> D-Alanine + three disacharide linked murein units (tetrapeptide crosslinked tetrapeptide (A2pm->D-ala) & tetrapeptide corsslinked tetrapeptide (A2pm->D-ala)) (middle of chain)  (cytosol)

256. murein D,D-carboxypeptidase (murein5p5p) (periplasm), EC 3.4.16.4
   H2O + two linked disacharide pentapeptide murein units (uncrosslinked, middle of chain) <-> D-Alanine + two linked disacharide pentapeptide and tetrapeptide murein units (uncrosslinked, middle of chain)  (cytosol)

257. murein D,D-carboxypeptidase (murein5p4p) (periplasm), EC 3.4.16.4
   H2O + two linked disacharide pentapeptide and tetrapeptide murein units (uncrosslinked, middle of chain) <-> D-Alanine + two linked disacharide tetrapeptide murein units (uncrosslinked, middle of chain)  (cytosol)

258. murein D,D-carboxypeptidase (murein5p3p) (periplasm), EC 3.4.16.4
   H2O + two linked disacharide pentapeptide and tripeptide murein units (uncrosslinked, middle of chain) <-> D-Alanine + two linked disacharide tetrapeptide and tripeptide murein units (uncrosslinked, middle of chain)  (cytosol)

259. murein L,D-carboxypeptidase (murein4p3p) (periplasm), EC 3.4.17.13
   H2O + two linked disacharide tetrapeptide and tripeptide murein units (uncrosslinked, middle of chain) <-> D-Alanine + two linked disacharide tripeptide murein units (uncrosslinked, middle of chain)  (cytosol)

260. D-alanine-poly(phosphoribitol) ligase, EC 6.1.1.13
   45 ATP + 45 D-Alanine + Prenol-45n teichoic acid -> 45 PPi + 45 AMP + Prenol-45n teichoic acid-alanine substituted  (cytosol)

261. Teichoic acid (D-alanine substituted) export, EC 3.6.3.40
   Prenol-45n teichoic acid-alanine substituted + Peptidoglycan polymer (n-1 subunits) -> Undecaprenylphosphate + glycerol teichoic acid (n=45), linked, D-ala substituted  (cytosol)

262. murein D,D-endopeptidase (murein5px4p) (periplasm)
   H2O + two disacharide linked murein units, pentapeptide crosslinked tetrapeptide (A2pm->D-ala) (middle of chain) <-> two linked disacharide pentapeptide and tetrapeptide murein units (uncrosslinked, middle of chain)  (cytosol)

263. 5'-ribonucleotide phosphohydrolase, EC 3.1.3.5
   H2O + 5'-Ribonucleotide -> Phosphate + H+ + Ribonucleoside  (cytosol)

264. FACOAL140(ISO), EC 6.2.1.3
   ATP + CoA + H+ + fa1 -> PPi + AMP + fa1coa  (cytosol)

265. FACOAL150(anteiso), EC 6.2.1.3
   ATP + CoA + H+ + fa4 -> PPi + AMP + fa4coa  (cytosol)

266. FACOAL150(ISO), EC 6.2.1.3
   ATP + CoA + H+ + fa3 -> PPi + AMP + fa3coa  (cytosol)

267. FACOAL160(ISO), EC 6.2.1.3
   ATP + CoA + H+ + fa6 -> PPi + AMP + fa6coa  (cytosol)

268. FACOAL170(anteiso), EC 6.2.1.3
   ATP + CoA + H+ + fa12 -> PPi + AMP + fa12coa  (cytosol)

269. FACOAL170(ISO), EC 6.2.1.3
   ATP + CoA + H+ + fa11 -> PPi + AMP + fa11coa  (cytosol)

270. Chloride:hydrogen-peroxide oxidoreductase, EC 1.11.1.10
   H2O2 + 2 Cl- + 2 RH <-> 2 H2O + 2 RCl  (cytosol)

271. chloride:hydrogen-peroxide oxidoreductase, EC 1.11.1.10
   H2O2 + Cl- + RH <-> 2 H2O + RCl  (cytosol)

272. rxn05778, EC 1.4.1.1, 1.4.1.2, 1.4.1.3, 1.4.1.4, 1.4.1.5, 1.4.1.7, 1.4.1.8, 1.4.1.9, 1.4.1.10, 1.4.1.12, 1.4.1.15, 1.4.1.19, 1.4.1.20
   NADH + NH3 + 2-Oxo acid -> H2O + NAD + alpha-Amino acid  (cytosol)

273. rxn05779, EC 1.4.1.1, 1.4.1.2, 1.4.1.3, 1.4.1.4, 1.4.1.5, 1.4.1.7, 1.4.1.8, 1.4.1.9, 1.4.1.10, 1.4.1.12, 1.4.1.15, 1.4.1.19, 1.4.1.20
   NADPH + NH3 + 2-Oxo acid -> H2O + NADP + alpha-Amino acid  (cytosol)

274. 3-Acylpyruvate acylhydrolase, EC 3.7.1.5
   H2O + 3-Acylpyruvate -> Pyruvate + Carboxylic acid + H+  (cytosol)

275. Secondary_alcohol:NAD+ oxidoreductase, EC 1.1.1.1
   NADH + H+ + Ketone -> NAD + Secondary alcohol  (cytosol)

276. Dethiobiotin:sulfur sulfurtransferase, EC 2.8.1.6
   2 S-Adenosyl-L-methionine + S + Dethiobiotin -> 2 L-Methionine + BIOT + 2 5'-Deoxyadenosine  (cytosol)

277. Formate acetyltransferase-glycine, EC 1.97.1.4
   S-Adenosyl-L-methionine + Dihydroflavodoxin + [Formate C-acetyltransferase]-glycine <-> L-Methionine + 5'-Deoxyadenosine + Flavodoxin semiquinone + [Formate C-acetyltransferase]-glycin-2-yl radical  (cytosol)

278. L-methionine:thioredoxin-disulfide S-oxidoreductase, EC 1.8.4.11, 1.8.4.13
   H2O + L-Methionine + trdox <-> trdrd + L-Methionine (S)-S-oxide  (cytosol)

279. cysteine synthase (Thiosulfate), EC 4.2.99.8, 2.5.1.47, 2.5.1.49
   H2S2O3 + O-Acetyl-L-serine + trdrd -> Acetate + Sulfite + L-Cysteine + trdox  (cytosol)

280. peptide-L-methionine:thioredoxin-disulfide S-oxidoreductase, EC 1.8.4.11
   H2O + trdox + Peptide-L-methionine <-> trdrd + Peptide-L-methionine (S)-S-oxide  (cytosol)

281. 2'-Deoxyribonucleoside triphosphate:oxydized-thioredoxin, EC 1.17.4.2
   Ribonucleoside triphosphate + trdrd -> H2O + 2'-Deoxyribonucleoside triphosphate + trdox  (cytosol)

282. peptide-methionine:thioredoxin-disulfide S-oxidoreductase, EC 1.8.4.12
   H2O + trdox + Peptide-L-methionine <-> trdrd + Peptide-L-methionine (R)-S-oxide  (cytosol)

283. L-Histidinal:NAD+ oxidoreductase, EC 1.1.1.23
   2 NADH + H+ + L-Histidine -> H2O + 2 NAD + L-Histidinal  (cytosol)

284. 2-Lysophosphatidylcholine acylhydrolase, EC 3.1.1.5
   2 H2O + Lecithin -> 2 Carboxylic acid + 2 H+ + Glycerophosphocholine  (cytosol)

285. triacylglycerol acylhydrolase, EC 3.1.1.3, 3.1.1.34, 3.1.1.79
   H2O + Triglyceride -> Carboxylic acid + H+ + 1,2-Diacyl-sn-glycerol  (cytosol)

286. 1,2-Diacyl-sn-glycerol acylhydrolase, EC 3.1.1.3
   H2O + 1,2-Diacyl-sn-glycerol -> Carboxylic acid + H+ + 2-Glyceride  (cytosol)

287. 1-Phosphatidyl-D-myo-inositol inositolphosphohydrolase, EC 4.6.1.13
   1-Phosphatidyl-myo-inositol <-> D-myo-Inositol 1,2-cyclic phosphate + 1,2-Diacyl-sn-glycerol  (cytosol)

288. NADH:ubiquinone oxidoreductase, EC 1.6.5.3
   NADH + H+ + Q -> NAD + QH2  (cytosol)

289. Haloacetate halidohydrolase, EC 3.8.1.3
   H2O + Haloacetate <-> H+ + Glycolate + Halide  (cytosol)

290. 1-Haloalkane halidohydrolase, EC 3.8.1.5
   H2O + 1-Haloalkane <-> H+ + 1-Alcohol + Halide  (cytosol)

291. (S)-2-haloacid halidohydrolase, EC 3.8.1.2, 3.8.1.10
   H2O + (S)-2-Haloacid <-> 2 H+ + Halide + (R)-2-Hydroxyacid  (cytosol)

292. Protein-tyrosine-phosphate phosphohydrolase, EC 3.1.3.48
   H2O + Protein tyrosine phosphate -> Phosphate + H+ + Protein tyrosine  (cytosol)

293. Protein glutamine amidohydrolase, EC 3.5.1.44
   H2O + Protein glutamine -> NH3 + Protein glutamate  (cytosol)

294. ATP:protein-L-histidine N(pi)-phosphotransferase, EC 2.7.13.1
   ADP + H+ + Protein N-pros-phosphohistidine -> ATP + Protein histidine  (cytosol)

295. rxn06285, EC 2.1.1.72
   S-Adenosyl-L-methionine + DNA adenine -> S-Adenosyl-homocysteine + H+ + DNA 6-methylaminopurine  (cytosol)

296. tRNA-uridine uracilmutase, EC 5.4.99.12
   tRNA uridine -> tRNA pseudouridine  (cytosol)

297. alpha-L-fucoside fucohydrolase, EC 3.2.1.51
   H2O + alpha-L-Fucoside -> Alcohol + L-Fucose  (cytosol)

298. (3R)-3-Hydroxyacyl-CoA hydro-lyase, EC 4.2.1.17
   (R)-3-Hydroxyacyl-CoA <-> H2O + cis-2,3-Dehydroacyl-CoA  (cytosol)

299. tRNA-guanine:queuine tRNA-ribosyltransferase, EC 2.4.2.29
   Base Q + tRNA guanine -> H+ + Guanine + tRNA queuine  (cytosol)

300. NADH:protein-disulfide oxidoreductase, EC 1.8.1.8
   NAD + Protein dithiol -> NADH + H+ + Protein disulfide  (cytosol)

301. NADPH:protein-disulfide oxidoreductase, EC 1.8.1.8
   NADP + Protein dithiol <-> NADPH + H+ + Protein disulfide  (cytosol)

302. UDPglucose:poly(glycerol-phosphate) alpha-D-glucosyltransferase, EC 2.4.1.52
   UDP-glucose + (Glycerophosphate)n <-> UDP + alpha-D-Glucosylpoly(glycerol phosphate)  (cytosol)

303. S-(2-Hydroxyacyl)glutathione hydrolase, EC 3.1.2.6
   H2O + S-(2-Hydroxyacyl)glutathione -> GSH + 2-Hydroxy carboxylate  (cytosol)

304. Aminoacyl-tRNA aminoacylhydrolase, EC 3.1.1.29
   H2O + N-Substituted aminoacyl-tRNA -> H+ + tRNA + N-Substituted amino acid  (cytosol)

305. rxn06655, EC 1.1.1.170, 1.1.1.270, 1.14.13.72
   3 NADPH + 3 O2 + 3 H+ + Methostenol -> 4 H2O + 3 NADP + CO2 + Lathosterol  (cytosol)

306. Digalactosyl-diacylglycerol galactohydrolase, EC 3.2.1.22
   H2O + DGDG -> Galactose + MGDG  (cytosol)

307. D-Galactosyl-N-acetyl-D-galactosaminyl-(N-acetylneuraminyl)-D-, EC 3.2.1.23
   H2O + GM1 -> Galactose + GM2  (cytosol)

308. Cyanoglycoside glucohydrolase, EC 3.2.1.21
   H2O + Cyanoglycoside -> D-Glucose + Cyanohydrin  (cytosol)

309. rxn06889, EC 1.1.1.1
   cis-3-Chloro-2-propene-1-ol -> 2 H+ + cis-3-Chloroallyl aldehyde  (cytosol)

310. rubredoxin:superoxide oxidoreductase, EC 1.15.1.2
   2 H+ + O2- + Reduced rubredoxin <-> H2O2 + Oxidized rubredoxin  (cytosol)

311. rxn07056, EC 3.5.1.1, 3.5.1.2, 3.5.1.3, 3.5.1.4, 3.5.1.5, 3.5.1.6, 3.5.1.12, 3.5.1.19, 3.5.1.20, 3.5.1.29, 3.5.1.30, 3.5.1.35, 3.5.1.38, 3.5.1.42, 3.5.1.43, 3.5.1.44
   H2O + Amide -> NH3 + Carboxylic acid  (cytosol)

312. NADH:quinone oxidoreductase, EC 1.6.5.2
   NADH + H+ + Chinone -> NAD + Quinol  (cytosol)

313. rxn07846, EC 4.6.1.-
   2 GTP <-> 2 PPi + cdiGMP  (cytosol)

314. 3-oxoacyl-[acyl-carrier-protein] reductase (n-C12:1), EC 1.1.1.100
   NADPH + H+ + 3-oxo-cis-dodec-5-enoyl-[acyl-carrier protein] -> NADP + (R)-3-hydroxy-cis-dodec-5-enoyl-[acyl-carrier protein]  (cytosol)

315. 3-oxoacyl-[acyl-carrier-protein] reductase (n-C14:1), EC 1.1.1.100
   NADPH + H+ + 3-oxo-cis-myristol-7-eoyl-[acyl-carrier protein] -> NADP + (R)-3-hydroxy-cis-myristol-7-eoyl-[acyl-carrier protein]  (cytosol)

316. 3-oxoacyl-[acyl-carrier-protein] reductase (n-C16:1), EC 1.1.1.100
   NADPH + H+ + 3-oxo-cis-palm-9-eoyl-[acyl-carrier protein] -> NADP + (R)-3-hydroxy-cis-palm-9-eoyl-[acyl-carrier protein]  (cytosol)

317. 3-oxoacyl-[acyl-carrier-protein] reductase (n-C18:0), EC 1.1.1.100
   NADPH + H+ + 3-Oxooctadecanoyl-[acyl-carrier protein] -> NADP + R-3-Hydroxyoctadecanoyl-acyl-carrierprotein-  (cytosol)

318. 3-oxoacyl-[acyl-carrier-protein] reductase (n-C18:1), EC 1.1.1.100
   NADPH + H+ + 3-oxo-cis-vacc-11-enoyl-[acyl-carrier protein] -> NADP + (R)-3-hydroxy-cis-vacc-11-enoyl-[acyl-carrier protein]  (cytosol)

319. 3-oxoacyl-[acyl-carrier-protein] reductase (n-C4:0), EC 1.1.1.100
   NADPH + H+ + Acetoacetyl-ACP -> NADP + (R)-3-Hydroxyacyl-[acyl-carrier protein]  (cytosol)

320. Arbutin 6-phosphate glucohydrolase, EC 3.2.1.86
   H2O + Arbutin-6P -> D-glucose-6-phosphate + Quinol  (cytosol)

321. Biotin synthase, EC 2.8.1.6
   S-Adenosyl-L-methionine + S + Dethiobiotin -> L-Methionine + H+ + BIOT + 5'-Deoxyadenosine  (cytosol)

322. 3-hydroxyacyl-CoA dehydratase (3-hydroxyoctadecanoyl-CoA), EC 4.2.1.17
   H2O + (2E)-Octadecenoyl-CoA -> (S)-3-Hydroxyoctadecanoyl-CoA  (cytosol)

323. fatty-acid-CoA ligase (decanoate transport via vectoral Co-A coupling), EC 6.2.1.3
   ATP + CoA + H+ + Decanoate -> PPi + AMP + Decanoyl-CoA  (cytosol)

324. fatty-acid-CoA ligase (hexanoate transport via vectoral Co-A coupling), EC 6.2.1.3
   ATP + CoA + H+ + Hexanoate -> PPi + AMP + Hexanoyl-CoA  (cytosol)

325. fatty-acid-CoA ligase (octanoate transport via vectoral Co-A coupling), EC 6.2.1.3
   ATP + CoA + H+ + octanoate -> PPi + AMP + Octanoyl-CoA  (cytosol)

326. Glycerophosphodiester phosphodiesterase (Glycerophosphoserine), EC 3.1.4.46
   H2O + Glycerophosphoserine -> L-Serine + Glycerol-3-phosphate  (cytosol)

327. Lysophospholipase L1 (2-acylglycerophosphoethanolamine, n-C12:0) (periplasm), EC 3.1.1.5
   H2O + 1-Acyl-sn-glycero-3-phosphoethanolamine dodecanoyl -> H+ + Glycerophosphoethanolamine + ddca  (cytosol)

328. Lysophospholipase L1 (2-acylglycerophosphoethanolamine, n-C14:0) (periplasm), EC 3.1.1.5
   H2O + 1-Acyl-sn-glycero-3-phosphoethanolamine tetradecanoyl -> H+ + Glycerophosphoethanolamine + Myristic acid  (cytosol)

329. Lysophospholipase L1 (2-acylglycerophosphoethanolamine, n-C14:1) (periplasm), EC 3.1.1.5
   H2O + 1-Acyl-sn-glycero-3-phosphoethanolamine tetradec-7-enoyl -> H+ + Glycerophosphoethanolamine + tetradecenoate  (cytosol)

330. Lysophospholipase L1 (2-acylglycerophosphoethanolamine, n-C16:0) (periplasm), EC 3.1.1.5
   H2O + 1-Acyl-sn-glycero-3-phosphoethanolamine hexadecanoyl -> H+ + Palmitate + Glycerophosphoethanolamine  (cytosol)

331. Lysophospholipase L1 (2-acylglycerophosphoethanolamine, n-C16:1) (periplasm), EC 3.1.1.5
   H2O + 1-Acyl-sn-glycero-3-phosphoethanolamine hexadec-9-enoyl -> H+ + Glycerophosphoethanolamine + hexadecenoate  (cytosol)

332. Lysophospholipase L1 (2-acylglycerophosphoethanolamine, n-C18:0) (periplasm), EC 3.1.1.5
   H2O + H+ + L-2-Lysophosphatidylethanolamine -> Glycerophosphoethanolamine + ocdca  (cytosol)

333. Lysophospholipase L1 (2-acylglycerophosphoethanolamine, n-C18:1) (periplasm), EC 3.1.1.5
   H2O + L-2-Lysophosphatidylethanolamine -> H+ + Glycerophosphoethanolamine + octadecenoate  (cytosol)

334. Lysophospholipase L1 (2-acylglycerophosphoglycerol, n-C12:0) (periplasm), EC 3.1.1.5
   H2O + 1-Acyl-sn-glycero-3-phosphoglycerol dodecanoyl -> H+ + ddca + Glycerophosphoglycerol  (cytosol)

335. Glycerophosphodiester phosphodiesterase (Glycerophosphoglycerol), EC 3.1.4.46
   H2O + Glycerophosphoglycerol -> Glycerol-3-phosphate + Glycerol  (cytosol)

336. Lysophospholipase L1 (2-acylglycerophosphoglycerol, n-C14:0) (periplasm), EC 3.1.1.5
   H2O + 1-Acyl-sn-glycero-3-phosphoglycerol tetradecanoyl -> H+ + Glycerophosphoglycerol + Myristic acid  (cytosol)

337. Lysophospholipase L1 (2-acylglycerophosphoglycerol, n-C14:1) (periplasm), EC 3.1.1.5
   H2O + 1-Acyl-sn-glycero-3-phosphoglycerol tetradec-7-enoyl -> H+ + Glycerophosphoglycerol + tetradecenoate  (cytosol)

338. Lysophospholipase L1 (2-acylglycerophosphoglycerol, n-C16:0) (periplasm), EC 3.1.1.5
   H2O + 1-Acyl-sn-glycero-3-phosphoglycerol hexadecanoyl -> H+ + Palmitate + Glycerophosphoglycerol  (cytosol)

339. Lysophospholipase L1 (2-acylglycerophosphoglycerol, n-C16:1) (periplasm), EC 3.1.1.5
   H2O + 1-Acyl-sn-glycero-3-phosphoglycerol hexadec-9-enoyl -> H+ + Glycerophosphoglycerol + hexadecenoate  (cytosol)

340. Lysophospholipase L1 (2-acylglycerophosphoglycerol, n-C18:0) (periplasm), EC 3.1.1.5
   H2O + 1-Acyl-sn-glycero-3-phosphoglycerol octadecanoyl -> H+ + ocdca + Glycerophosphoglycerol  (cytosol)

341. Lysophospholipase L1 (2-acylglycerophosphoglycerol, n-C18:1) (periplasm), EC 3.1.1.5
   H2O + 1-Acyl-sn-glycero-3-phosphoglycerol octadec-11-enoyl -> H+ + Glycerophosphoglycerol + octadecenoate  (cytosol)

342. Lysophospholipase L2 (2-acylglycerophosphotidate, n-C12:0), EC 3.1.1.5
   H2O + 2-dodecanoyl-sn-glycerol 3-phosphate -> H+ + Glycerol-3-phosphate + ddca  (cytosol)

343. Lysophospholipase L2 (2-acylglycerophosphotidate, n-C14:0), EC 3.1.1.5
   H2O + 2-tetradecanoyl-sn-glycerol 3-phosphate -> H+ + Glycerol-3-phosphate + Myristic acid  (cytosol)

344. Lysophospholipase L2 (2-acylglycerophosphotidate, n-C14:1), EC 3.1.1.5
   H2O + 2-tetradec-7-enoyl-sn-glycerol 3-phosphate -> H+ + Glycerol-3-phosphate + tetradecenoate  (cytosol)

345. Lysophospholipase L2 (2-acylglycerophosphotidate, n-C16:0), EC 3.1.1.5
   H2O + 2-hexadecanoyl-sn-glycerol 3-phosphate -> H+ + Glycerol-3-phosphate + Palmitate  (cytosol)

346. Lysophospholipase L2 (2-acylglycerophosphotidate, n-C16:1), EC 3.1.1.5
   H2O + 2-hexadec-9-enoyl-sn-glycerol 3-phosphate -> H+ + Glycerol-3-phosphate + hexadecenoate  (cytosol)

347. Lysophospholipase L2 (2-acylglycerophosphotidate, n-C18:0), EC 3.1.1.5
   H2O + 2-octadecanoyl-sn-glycerol 3-phosphate -> H+ + Glycerol-3-phosphate + ocdca  (cytosol)

348. Lysophospholipase L2 (2-acylglycerophosphotidate, n-C18:1), EC 3.1.1.5
   H2O + 2-octadec-11-enoyl-sn-glycerol 3-phosphate -> H+ + Glycerol-3-phosphate + octadecenoate  (cytosol)

349. Lysophospholipase L2 (2-acylglycerophosphoethanolamine, n-C12:0), EC 3.1.1.5
   H2O + 2-Acyl-sn-glycero-3-phosphoethanolamine dodecanoyl -> H+ + Glycerophosphoethanolamine + ddca  (cytosol)

350. Lysophospholipase L2 (2-acylglycerophosphoethanolamine, n-C14:0), EC 3.1.1.5
   H2O + 2-Acyl-sn-glycero-3-phosphoethanolamine tetradecanoyl -> H+ + Glycerophosphoethanolamine + Myristic acid  (cytosol)

351. Lysophospholipase L2 (2-acylglycerophosphoethanolamine, n-C14:1), EC 3.1.1.5
   H2O + 2-Acyl-sn-glycero-3-phosphoethanolamine tetradec-7-enoyl -> H+ + Glycerophosphoethanolamine + tetradecenoate  (cytosol)

352. Lysophospholipase L2 (2-acylglycerophosphoethanolamine, n-C16:0), EC 3.1.1.5
   H2O + 2-Acyl-sn-glycero-3-phosphoethanolamine (n-C16:0) -> H+ + Palmitate + Glycerophosphoethanolamine  (cytosol)

353. Lysophospholipase L2 (2-acylglycerophosphoethanolamine, n-C16:1), EC 3.1.1.5
   H2O + 2-Acyl-sn-glycero-3-phosphoethanolamine hexadec-9-enoyl -> H+ + Glycerophosphoethanolamine + hexadecenoate  (cytosol)

354. Lysophospholipase L2 (2-acylglycerophosphoethanolamine, n-C18:0), EC 3.1.1.5
   H2O + 2-Acyl-sn-glycero-3-phosphoethanolamine (n-C18:0) -> H+ + Glycerophosphoethanolamine + ocdca  (cytosol)

355. Lysophospholipase L2 (2-acylglycerophosphoethanolamine, n-C18:1), EC 3.1.1.5
   H2O + 2-Acyl-sn-glycero-3-phosphoethanolamine octadec-11-enoyl -> H+ + Glycerophosphoethanolamine + octadecenoate  (cytosol)

356. Lysophospholipase L2 (2-acylglycerophosphoglycerol, n-C12:0), EC 3.1.1.5
   H2O + 2-Acyl-sn-glycero-3-phosphoglycerol dodecanoyl -> H+ + ddca + Glycerophosphoglycerol  (cytosol)

357. Lysophospholipase L2 (2-acylglycerophosphoglycerol, n-C14:0), EC 3.1.1.5
   H2O + 2-Acyl-sn-glycero-3-phosphoglycerol tetradecanoyl -> H+ + Glycerophosphoglycerol + Myristic acid  (cytosol)

358. Lysophospholipase L2 (2-acylglycerophosphoglycerol, n-C14:1), EC 3.1.1.5
   H2O + 2-Acyl-sn-glycero-3-phosphoglycerol tetradec-7-enoyl -> H+ + Glycerophosphoglycerol + tetradecenoate  (cytosol)

359. Lysophospholipase L2 (2-acylglycerophosphoglycerol, n-C16:0), EC 3.1.1.5
   H2O + 2-Acyl-sn-glycero-3-phosphoglycerol hexadecanoyl -> H+ + Palmitate + Glycerophosphoglycerol  (cytosol)

360. Lysophospholipase L2 (2-acylglycerophosphoglycerol, n-C16:1), EC 3.1.1.5
   H2O + 2-Acyl-sn-glycero-3-phosphoglycerol hexadec-9-enoyl -> H+ + Glycerophosphoglycerol + hexadecenoate  (cytosol)

361. Lysophospholipase L2 (2-acylglycerophosphoglycerol, n-C18:0), EC 3.1.1.5
   H2O + 2-Acyl-sn-glycero-3-phosphoglycerol octadecanoyl -> H+ + ocdca + Glycerophosphoglycerol  (cytosol)

362. Lysophospholipase L2 (2-acylglycerophosphoglycerol, n-C18:1), EC 3.1.1.5
   H2O + 2-Acyl-sn-glycero-3-phosphoglycerol octadec-11-enoyl -> H+ + Glycerophosphoglycerol + octadecenoate  (cytosol)

363. murein L,D-carboxypeptidase (murein5px4p) (periplasm), EC 3.4.17.13
   H2O + two disacharide linked murein units, pentapeptide crosslinked tetrapeptide (A2pm->D-ala) (middle of chain) <-> Ala-Ala + two disacharide linked murein units, tripeptide crosslinked tetrapeptide (A2pm->D-ala) (middle of chain)  (cytosol)

364. murein L,D-carboxypeptidase (murein5p5p) (periplasm), EC 3.4.17.13
   H2O + two linked disacharide pentapeptide murein units (uncrosslinked, middle of chain) <-> Ala-Ala + two linked disacharide pentapeptide and tripeptide murein units (uncrosslinked, middle of chain)  (cytosol)

365. 5'-nucleotidase (dIMP), EC 3.1.3.5
   H2O + dIMP -> Phosphate + H+ + Deoxyinosine  (cytosol)

366. Nucleoside triphosphate tripolyhydrolase, EC 3.1.5.1
   H2O + GTP -> H+ + Guanosine + Triphosphate  (cytosol)

367. polyphosphate kinase, EC 2.7.4.1
   ATP + Phosphate + H+ <-> ADP + PPi  (cytosol)

368. UDP-N-acetyl-D-glucosamine pyrophosphohydrolase (periplasm), EC 3.6.1.45
   H2O + UDP-N-acetylglucosamine -> UMP + N-Acetyl-D-glucosamine1-phosphate  (cytosol)

369. N-acetyl-D-glucosamine 1-phosphatase (periplasm), EC 3.1.3.10
   H2O + N-Acetyl-D-glucosamine1-phosphate -> Phosphate + H+ + N-Acetyl-D-glucosamine  (cytosol)

370. UDPgalactose pyrophosphohydrolase, EC 3.6.1.45
   H2O + UDP-galactose -> UMP + D-Galactose 1-phosphate  (cytosol)

371. D-galactose 1-phosphatase, EC 3.1.3.10
   H2O + D-Galactose 1-phosphate -> Phosphate + H+ + Galactose  (cytosol)

372. UDP-D-glucuronate pyrophosphohydrolase (periplasm), EC 3.6.1.45
   H2O + UDPglucuronate -> UMP + D-Glucuronate 1-phosphate  (cytosol)

373. 1,4-alpha-glucan branching enzyme, EC 2.4.1.18
   Amylose <-> Glycogen  (cytosol)

374. cpd00155 phosphorylase, EC 2.4.1.1
   Phosphate + H+ + Glycogen <-> Glucose-1-phosphate + glycogen(n-1)  (cytosol)

375. glycogen phosphorylase, EC 2.4.1.1
   Phosphate + H+ + branching glycogen <-> Glucose-1-phosphate + glycogen(n-1)branch  (cytosol)

376. glycogen synthase (ADPGlc), EC 2.4.1.21
   ADPglucose + glycogen(n-1) <-> ADP + Glycogen  (cytosol)

377. 1,4-alpha-glucan branching enzyme (glycogen -> bglycogen), EC 2.4.1.18
   Glycogen <-> branching glycogen  (cytosol)

378. glycogen synthase (UDPGlc), EC 2.4.1.11
   UDP-glucose + glycogen(n-1) <-> UDP + Glycogen  (cytosol)

379. glutamate-5-semialdehyde dehydrogenase, EC 1.2.1.41
   NADH + L-Glutamyl 5-phosphate <-> NAD + Phosphate + L-Glutamate5-semialdehyde  (cytosol)

380. fatty-acid--CoA ligase (n-C26:0), peroxisomal, EC 6.2.1.3
   ATP + CoA + H+ + hexacosanoate -> PPi + AMP + Hexacosanoyl-CoA  (cytosol)

381. fatty-acid--CoA ligase (n-C24:0), peroxisomal, EC 6.2.1.3
   ATP + CoA + H+ + tetracosanoate -> PPi + AMP + Lignoceroyl-CoA  (cytosol)

382. fatty-acid--CoA ligase (octadecynoate), EC 6.2.1.3
   ATP + CoA + H+ + octadecynoate -> PPi + AMP + Octadecynoyl-CoA  (cytosol)

383. 3-hydroxyacyl-CoA dehydratase (3-hydroxyhexacosyl-CoA), peroxisomal, EC 4.2.1.17
   H2O + trans-Hexacos-2-enoyl-CoA <-> (S)-3-Hydroxyhexacosyl-CoA  (cytosol)

384. NADH dehydrogenase, mitochondrial, EC 1.6.99.3
   NADH + H+ + Ubiquinone-6 -> NAD + Ubiquinol-6  (cytosol)

385. biotin synthase, EC 2.8.1.6
   S + Dethiobiotin -> 2 H+ + BIOT  (cytosol)

386. 4-amino-5-hydroxymethyl-2-methylpyrimidine synthetase
   AIR -> Phosphate + Glycolaldehyde + Toxopyrimidine  (cytosol)

387. cytosine 5-methyltransferase, EC 2.1.1.37
   S-Adenosyl-L-methionine + Cytosine -> S-Adenosyl-homocysteine + H+ + 5-Methylcytosine  (cytosol)

388. dihydroxy-acid dehydratase (2,3-dihydroxy-3-methylpentanoate), EC 4.2.1.9
   2,3-Dihydroxy-3-methylvalerate -> H2O + (R)-2-Oxo-3-methylpentanoate  (cytosol)

389. alpha-N-arabinofuranosidase, EC 3.2.1.55
   2 H2O + Arabinan <-> 3 L-Arabinose  (cytosol)

390. Salicin 6-phosphate glucohydrolase, EC 3.2.1.86
   H2O + Salicin-6P -> D-glucose-6-phosphate + Saligenin  (cytosol)

391. xylan 1,4-beta-xylosidase, EC 3.2.1.37
   H2O + 1,4-beta-D-Xylan <-> Xylose  (cytosol)

392. fatty-acid--CoA ligase (Iso-C16:1), EC 6.2.1.3
   ATP + CoA + Fatty acid (Iso-C16:1) -> PPi + AMP + Iso-C16:1 CoA  (cytosol)

393. fatty-acid--CoA ligase (anteiso-C17:1), EC 6.2.1.3
   ATP + CoA + Fatty acid (Anteiso-C17:1) -> PPi + AMP + Anteiso-C17:1 CoA  (cytosol)

394. fatty-acid--CoA ligase (Iso-C17:1), EC 6.2.1.3
   ATP + CoA + Fatty acid (Iso-C17:1) -> PPi + AMP + Iso-C17:1 CoA  (cytosol)

395. dCMP deaminase (CMP), EC 3.5.4.12
   H2O + CMP + H+ -> NH3 + UMP  (cytosol)

396. NAD kinase (GTP), EC 2.7.1.23
   NAD + GTP -> NADP + GDP  (cytosol)

397. NAD kinase (dGTP), EC 2.7.1.23
   NAD + dGTP -> NADP + dGDP  (cytosol)

398. NAD kinase (dTTP), EC 2.7.1.23
   NAD + TTP -> NADP + dTDP  (cytosol)

399. cob(I)alamin adenosyltransferase, EC 2.5.1.17
   H2O + ATP + Cbl <-> Phosphate + PPi + Calomide  (cytosol)

400. Phosphatidylglycerol phosphate phosphatase (Ecoli), EC 3.1.3.27
   H2O + Phosphatidylglycerophosphate -> Phosphate + H+ + Phospatidylglycerol (Ecoli)  (cytosol)

401. CDP-glycerol:poly(glycerophosphate) glycerophosphotransferase, EC 2.7.8.12
   45 CDPglycerol + N-Acetyl-beta-D-mannosaminyl-1,4-N-acetyl-D- glucosaminyldiphosphoundecaprenol -> 45 CMP + Prenol-45n teichoic acid  (cytosol)

402. Poly(glycerol-phosphate) alpha-glucosyltransferase, EC 2.4.1.52
   45 UDP-glucose + Prenol-45n teichoic acid -> 45 UDP + Prenol-45n teichoic acid-glucose substituted  (cytosol)

403. Teichoic acid (unsubstituted) export, EC 3.6.3.40
   Prenol-45n teichoic acid + Peptidoglycan polymer (n-1 subunits) -> Undecaprenylphosphate + glycerol teichoic acid (n=45), linked, unsubstituted  (cytosol)

404. palmitoyl-lipoteichoic acid synthesis (n=24), linked, unsubstituted, EC 2.7.8.12
   24 CDPglycerol + Diglucosyl-1,2 dipalmitoylglycerol -> 24 CMP + Palmitoyllipoteichoic acid (n=24), linked, unsubstituted  (cytosol)

405. palmitoyl-lipoteichoic acid synthesis (n=24), linked, glucose substituted, EC 2.4.1.52
   24 UDP-glucose + Palmitoyllipoteichoic acid (n=24), linked, unsubstituted -> 24 UDP + Palmitoyllipoteichoic acid (n=24), linked, glucose substituted  (cytosol)

406. myristoyl-lipoteichoic acid synthesis (n=24), linked, unsubstituted, EC 2.7.8.12
   24 CDPglycerol + Diglucosyl-1,2 dimyristoylglycerol -> 24 CMP + Myristoyllipoteichoic acid (n=24), linked, unsubstituted  (cytosol)

407. myristoyl-lipoteichoic acid synthesis (n=24), linked, glucose substituted, EC 2.4.1.52
   24 UDP-glucose + Myristoyllipoteichoic acid (n=24), linked, unsubstituted -> 24 UDP + Myristoyllipoteichoic acid (n=24), linked, glucose substituted  (cytosol)

408. stearoyl-lipoteichoic acid synthesis (n=24), linked, unsubstituted, EC 2.7.8.12
   24 CDPglycerol + Diglucosyl-1,2 distearoylglycerol -> 24 CMP + Stearoyllipoteichoic acid (n=24), linked, unsubstituted  (cytosol)

409. stearoyl-lipoteichoic acid synthesis (n=24), linked, glucose substituted, EC 2.4.1.52
   24 UDP-glucose + Stearoyllipoteichoic acid (n=24), linked, unsubstituted -> 24 UDP + Stearoyllipoteichoic acid (n=24), linked, glucose substituted  (cytosol)

410. isoheptadecanoyl-lipoteichoic acid synthesis (n=24), linked, unsubstituted, EC 2.7.8.12
   24 CDPglycerol + Diglucosyl-1,2 diisoheptadecanoylglycerol -> 24 CMP + Isoheptadecanoyllipoteichoic acid (n=24), linked, unsubstituted  (cytosol)

411. isoheptadecanoyl-lipoteichoic acid synthesis (n=24), linked, glucose substituted, EC 2.4.1.52
   24 UDP-glucose + Isoheptadecanoyllipoteichoic acid (n=24), linked, unsubstituted -> 24 UDP + Isoheptadecanoyllipoteichoic acid (n=24), linked, glucose substituted  (cytosol)

412. anteisoheptadecanoyl-lipoteichoic acid synthesis (n=24), linked, unsubstituted, EC 2.7.8.12
   24 CDPglycerol + Diglucosyl-1,2 dianteisoheptadecanoylglycerol -> 24 CMP + Anteisoheptadecanoyllipoteichoic acid (n=24), linked, unsubstituted  (cytosol)

413. anteisoheptadecanoyl-lipoteichoic acid synthesis (n=24), linked, glucose substituted, EC 2.4.1.52
   24 UDP-glucose + Anteisoheptadecanoyllipoteichoic acid (n=24), linked, unsubstituted -> 24 UDP + Anteisoheptadecanoyllipoteichoic acid (n=24), linked, glucose substituted  (cytosol)

414. isotetradecanoyl-lipoteichoic acid synthesis (n=24), linked, unsubstituted, EC 2.7.8.12
   24 CDPglycerol + Diglucosyl-1,2 diisotetradecanoylglycerol -> 24 CMP + Isotetradecanoyllipoteichoic acid (n=24), linked, unsubstituted  (cytosol)

415. isotetradecanoyl-lipoteichoic acid synthesis (n=24), linked, glucose substituted, EC 2.4.1.52
   24 UDP-glucose + Isotetradecanoyllipoteichoic acid (n=24), linked, unsubstituted -> 24 UDP + Isotetradecanoyllipoteichoic acid (n=24), linked, glucose substituted  (cytosol)

416. isopentadecanoyl-lipoteichoic acid synthesis (n=24), linked, unsubstituted, EC 2.7.8.12
   24 CDPglycerol + Diglucosyl-1,2 diisopentadecanoylglycerol -> 24 CMP + Isopentadecanoyllipoteichoic acid (n=24), linked, unsubstituted  (cytosol)

417. isopentadecanoyl-lipoteichoic acid synthesis (n=24), linked, glucose substituted, EC 2.4.1.52
   24 UDP-glucose + Isopentadecanoyllipoteichoic acid (n=24), linked, unsubstituted -> 24 UDP + Isopentadecanoyllipoteichoic acid (n=24), linked, glucose substituted  (cytosol)

418. anteisopentadecanoyl-lipoteichoic acid synthesis (n=24), linked, unsubstituted, EC 2.7.8.12
   24 CDPglycerol + Diglucosyl-1,2 dianteisopentadecanoylglycerol -> 24 CMP + Anteisopentadecanoyllipoteichoic acid (n=24), linked, unsubstituted  (cytosol)

419. anteisopentadecanoyl-lipoteichoic acid synthesis (n=24), linked, glucose substituted, EC 2.4.1.52
   24 UDP-glucose + Anteisopentadecanoyllipoteichoic acid (n=24), linked, unsubstituted -> 24 UDP + Anteisopentadecanoyllipoteichoic acid (n=24), linked, glucose substituted  (cytosol)

420. isohexadecanoyl-lipoteichoic acid synthesis (n=24), linked, unsubstituted, EC 2.7.8.12
   24 CDPglycerol + Diglucosyl-1,2 diisohexadecanoylglycerol -> 24 CMP + Isohexadecanoyllipoteichoic acid (n=24), linked, unsubstituted  (cytosol)

421. isohexadecanoyl-lipoteichoic acid synthesis (n=24), linked, glucose substituted, EC 2.4.1.52
   24 UDP-glucose + Isohexadecanoyllipoteichoic acid (n=24), linked, unsubstituted -> 24 UDP + Isohexadecanoyllipoteichoic acid (n=24), linked, glucose substituted  (cytosol)

422. fatty-acid--CoA ligase (Iso-C14:0), EC 6.2.1.3
   ATP + CoA + H+ + fa1 -> PPi + AMP + Iso-C14:0 CoA  (cytosol)

423. fatty-acid--CoA ligase (anteiso-C15:0), EC 6.2.1.3
   ATP + CoA + H+ + fa4 -> PPi + AMP + Anteiso-C15:0 CoA  (cytosol)

424. fatty-acid--CoA ligase (Iso-C15:0), EC 6.2.1.3
   ATP + CoA + H+ + fa3 -> PPi + AMP + Iso-C15:0 CoA  (cytosol)

425. fatty-acid--CoA ligase (Iso-C16:0), EC 6.2.1.3
   ATP + CoA + H+ + fa6 -> PPi + AMP + Iso-C16:0 CoA  (cytosol)

426. fatty-acid--CoA ligase (anteiso-C17:0), EC 6.2.1.3
   ATP + CoA + H+ + fa12 -> PPi + AMP + Anteiso-C17:0 CoA  (cytosol)

427. fatty-acid--CoA ligase (Iso-C17:0), EC 6.2.1.3
   ATP + CoA + H+ + fa11 -> PPi + AMP + Iso-C17:0 CoA  (cytosol)

428. S-Adenosyl-L-methionine:tRNA (uracil-5-)-methyltransferase, EC 2.1.1.35
   S-Adenosyl-L-methionine + tRNA uridine -> S-Adenosyl-homocysteine + H+ + tRNA containing thymine  (cytosol)

429. S-Adenosyl-L-methionine:tRNA (guanine-N1-)-methyltransferase, EC 2.1.1.31
   S-Adenosyl-L-methionine + tRNA guanine -> S-Adenosyl-homocysteine + H+ + tRNA containing N1-methylguanine  (cytosol)

430. S-Adenosyl-L-methionine:tRNA (guanine-N7-)-methyltransferase, EC 2.1.1.33
   S-Adenosyl-L-methionine + tRNA guanine -> S-Adenosyl-homocysteine + tRNA containing N7-methylguanine  (cytosol)

431. rxn11599, EC 3.5.2.6
   H2O + Penicillin G -> H+ + Benzylpenicilloic acid  (cytosol)

432. S-Adenosyl-L-methionine:tRNA (uracil-5-)-methyltransferase, EC 2.1.1.35
   S-Adenosyl-L-methionine + tRNA UpsiC -> S-Adenosyl-homocysteine + H+ + tRNA TpsiC  (cytosol)

433. ferrochelatase
   Fe2+ + Protoporphyrin <-> Heme + 2 H+  (cytosol)

434. adenine phosphoribosyltransferase, EC 2.4.2.7
   PPi + AICAR <-> PRPP + C04051  (cytosol)

435. 3-Hydroxybutyryl-CoA-hydratase
   H2O + Crotonyl-CoA <-> 3-Hydroxybutyryl-CoA  (cytosol)

436. 3-Hydroxybutyryl-CoA-reductase
   NAD + 3-Hydroxybutyryl-CoA <-> NADH + H+ + Acetoacetyl-CoA  (cytosol)

437. ferredoxin-NADP reductase, EC 1.18.1.2
   NADP + H+ + ferrodoxin (reduced form 4:2) <-> NADPH + ferrodoxin (oxidized form 4:2)  (cytosol)

438. NADH dehydrogenase (methylmenaquinone7 & no proton), EC 1.6.99.3
   NADH + H+ + methylmenaquinone 7 -> NAD + methymenaquinol 7  (cytosol)

439. proline oxidase, EC 1.5.1.2
   L-Proline + Ubiquinone-8 -> H+ + 1-Pyrroline-5-carboxylate + Ubiquinol-8  (cytosol)

440. Spermidine dehydrogenase
   4-Aminobutanal + 1,3-Propanediamine + FADH2 -> H2O + FAD + Spermidine  (cytosol)

441. Peptidoglycan subunit synthesis
   2 Undecaprenyl-diphospho-N-acetylmuramoyl--N-acetylglucosamine-L-ala-D-glu-meso-2-6-diaminopimeloyl-D-ala-D-ala -> 2 H+ + 2 Bactoprenyl diphosphate + two linked disacharide pentapeptide murein units (uncrosslinked, middle of chain)  (cytosol)

442. [enzyme]-S-sulfanylcysteine:tRNA-uridine sulfurtransferase(ATP-hydrolysing), EC 2.8.1.4
   ATP + tRNA uridine + C15812 <-> PPi + AMP + C15811 + tRNA containing s2U  (cytosol)

443. Alditol:NAD+ 1-oxidoreductase, EC 1.1.1.21
   NADH + H+ + Aldose -> NAD + Alditol  (cytosol)

444. Alditol:NADP+ 1-oxidoreductase, EC 1.1.1.21
   NADP + Alditol <-> NADPH + H+ + Aldose  (cytosol)